Organism: Mus musculus (translated from human by orthology)
Evidence: text mining, prediction, high-throughput screens or automatic expansion of pathway diagrams; not curated as such by hand

Text-mined or predicted regulation:
Transcription factors without a cited paper, each regulates transcription of [this gene product]: Brf2, Hmgn3, Klf5, Klf9, Rara, Sp4, Thap1, Zfp273, Zfp457, Zfp58, Zfp595, Zfp708, Zfp738, Zfp85, Zhx1, Znf728 [ReMap, DoRothEA confidence D]; Ctcf, Ets1, Hnf4a, Mitf, Tfap2c [PAZAR, DoRothEA confidence D]; E2f4 [ARACNe-GTEx, PAZAR, DoRothEA confidence D]; Egr1 [JASPAR, PAZAR, ReMap, DoRothEA confidence B]; Prdm14 [HOCOMOCO, PAZAR, DoRothEA confidence C]

Target: Colgalt1
Identifier: Q8K297
Protein name: Procollagen galactosyltransferase 1